MapMan bin: Protein translocation > peroxisome > importomer translocation system > receptor monoubiquitination system > ubiquitin conjugating component Pex4
Species: Sorghum bicolor
Database: MapMan bin assignment (PLAZA 5.0)
Identifier: 23.4.1.3.1
Parent bin: Protein translocation > peroxisome > importomer translocation system > receptor monoubiquitination system

Genes assigned to this bin (2):
- LOC8058271 (protein PEROXIN-4)
- LOC110434690 (protein PEROXIN-4)
